Protein biosynthesis > organelle machinery > mitochondrial ribosome > mitochondrial ribosome-associated proteins > regulatory protein (PNM1)
Actinidia chinensis, MapMan bin assignment (PLAZA 5.0)

Identifier: 17.7.1.3.1
Parent bin: Protein biosynthesis > organelle machinery > mitochondrial ribosome > mitochondrial ribosome-associated proteins

Genes assigned to this bin (1):
- Actinidia35047
